One subsystem of AGORA2 Streptococcus anginosus F0211, a genome-scale metabolic model of Streptococcus anginosus F0211, version 2.01: 4 reactions and 7 genes.

1. Retinol Dehydrogenase (All-Trans), EC 1.1.1.1, 1.1.1.105
   Nicotinamide adenine dinucleotide + All-trans-Retinol <=> proton + Nicotinamide adenine dinucleotide - reduced + All-trans-Retinal  (cytosol)
   Genes: HMPREF0813_RS04425 or HMPREF0813_RS05330 or HMPREF0813_RS07465

2. Retinol Isomerase (11-Cis), EC 5.2.1.7
   All-trans-Retinol <=> 11-cis-retinol  (cytosol)
   Genes: WP_003027894.1 or WP_003023935.1

3. Long-Chain-Alcohol O-Fatty-Acyltransferase, EC 2.3.1.75, 2.3.1.76, 2.3.1.135
   Palmitoyl-CoA (n-C16:0CoA) + 11-cis-retinol <=> 11-Cis-Retinyl-Palmitate + Coenzyme A  (cytosol)
   Genes: WP_003029342.1 or HMPREF0813_RS06840

4. Acyl-CoA:retinol O-acyltransferase
   Acyl coenzyme A + All-trans-Retinol <=> Retinyl Ester + Coenzyme A + proton  (cytosol)
   Genes: WP_003029342.1 or HMPREF0813_RS06840

Subsystem: Vitamin A metabolism